Organism: Photinus pyralis. Proteins placed by automatic annotation (unreviewed entries).

Member: diacylglycerol O-acyltransferase (EC 2.3.1.20); long-chain-alcohol O-fatty-acyltransferase (EC 2.3.1.75). Genes: PPYR_10532 (A0A5N4AGM6)
  an acyl-CoA + a 1,2-diacyl-sn-glycerol = a triacyl-sn-glycerol + CoA [RHEA:10868]
  a long chain fatty alcohol + a fatty acyl-CoA = a long-chain alcohol wax ester + CoA [RHEA:38443]

Pathway: triacylglycerol biosynthesis (glycerolipid metabolism) in Photinus pyralis.
